Pyruvate metabolism in Cellulomonas fimi ATCC 484
Subsystem of EMBL GEMs Cellulomonas fimi ATCC 484, a genome-scale metabolic model of Cellulomonas fimi ATCC 484. It holds 8 reactions and 8 genes.
The model file names no subsystems; reactions are grouped by the subsystem or pathway that their identifiers have in BiGG, VMH, KEGG or MetaCyc, so a group may be only a fragment of its pathway.

- Acetate + ATP <=> Acetyl phosphate + ADP in the cytosol. Acetate kinase (EC 2.7.2.15), encoded by WP_013770246.1.
- Acetyl-CoA + Phosphate <=> Acetyl phosphate + CoA in the cytosol. Phosphotransacetylase (EC 2.3.1.8), encoded by WP_013770247.1.
- FAD + L-Malate => FADH2 + Oxaloacetate in the cytosol. (S)-Malate:(acceptor) oxidoreductase (EC 1.1.5.4), encoded by WP_013771068.1.
- H+ + Oxaloacetate => CO2 + Pyruvate in the cytosol. Oxaloacetate decarboxylase (EC 4.1.1.3), encoded by WP_013772429.1.
- CoA + Pyruvate => Acetyl-CoA + Formate in the cytosol. Pyruvate formate lyase (EC 2.3.1.54), encoded by WP_013771285.1 or (WP_013771284.1 and WP_013771285.1).
- Acetaldehyde + CoA + NAD+ <=> Acetyl-CoA + H+ + NADH in the cytosol. Acetaldehyde dehydrogenase (acetylating) (EC 1.2.1.10), encoded by WP_013771980.1.
- H+ + Pyruvate => Acetaldehyde + CO2 in the cytosol. Pyruvate decarboxylase (EC 4.1.1.1), encoded by WP_013771776.1.
- Reduced glutathione + D-Lactaldehyde + NAD+ <=> H+ + (R)-S-Lactoylglutathione + NADH in the cytosol. D-Lactaldehyde NAD+ oxidoreductase (glutathione-formylating), no gene assigned.